Riboflavin biosynthesis in Sphingomonas montanisoli

Class: Cofactor biosynthesis. Proteins placed by automatic annotation (unreviewed entries).

Sub-pathway: 2-hydroxy-3-oxobutyl phosphate from D-ribulose 5-phosphate
Step 1 of 1: 3,4-dihydroxy-2-butanone-4-phosphate synthase (EC 4.1.99.12). Genes: ribB (FYJ91_05960, A0A5D9C7X4)
  D-ribulose 5-phosphate = (2S)-2-hydroxy-3-oxobutyl phosphate + formate + H(+) [RHEA:18457]

Sub-pathway: 5-amino-6-(D-ribitylamino)uracil from GTP
Step 1 of 4: GTP cyclohydrolase II (EC 3.5.4.25). Genes: ribA (FYJ91_14130, A0A5D9C3I9)
  GTP + 4 H2O = 2,5-diamino-6-hydroxy-4-(5-phosphoribosylamino)-pyrimidine + formate + 2 phosphate + 3 H(+) [RHEA:23704]

Sub-pathway: riboflavin from 2-hydroxy-3-oxobutyl phosphate and 5-amino-6-(D-ribitylamino)uracil
Step 1 of 2: 6,7-dimethyl-8-ribityllumazine synthase (EC 2.5.1.78). Genes: ribH (FYJ91_05955, A0A5D9C656)
  (2S)-2-hydroxy-3-oxobutyl phosphate + 5-amino-6-(D-ribitylamino)uracil = 6,7-dimethyl-8-(1-D-ribityl)lumazine + phosphate + 2 H2O + H(+) [RHEA:26152]

Not placed at a step:
Other members. Genes: ribD (FYJ91_05970, A0A5D9C7R0)
